Gut microbiome atlas model msp_0260: Pyruvate metabolism
Organism: Prevotella lascolaii (metagenomic species pangenome msp_0260)
11 reactions.
The model file names no subsystems; reactions are grouped by the subsystem or pathway that their identifiers have in BiGG, VMH, KEGG or MetaCyc, so a group may be only a fragment of its pathway.

- PPi + AMP + Phosphoenolpyruvate => ATP + Phosphate + Pyruvate + H+ in the cytosol. ATP:pyruvate,orthophosphate phosphotransferase (EC 2.7.9.1), no gene assigned.
- O2 + Phosphate + Pyruvate + 2 H+ => CO2 + H2O2 + Acetylphosphate in the cytosol. Pyruvate:oxygen 2-oxidoreductase (phosphorylating) (EC 1.2.3.3), no gene assigned.
- CoA + Pyruvate => Acetyl-CoA + Formate in the cytosol. Acetyl-CoA:formate C-acetyltransferase (EC 2.3.1.54), no gene assigned.
- H2O + Acetyl-CoA => CoA + Acetate + H+ in the cytosol. Acetyl-CoA hydrolase (EC 3.1.2.1), no gene assigned.
- NAD + L-Malate <=> NADH + CO2 + Pyruvate in the cytosol. (S)-Malate:NADP+ oxidoreductase(oxaloacetate-decarboxylating) (EC 1.1.1.38, 1.1.1.39, 1.1.1.40, 4.1.1.3), no gene assigned.
- NADP + L-Malate <=> NADPH + CO2 + Pyruvate in the cytosol. (S)-Malate:NADP+ oxidoreductase(oxaloacetate-decarboxylating) (EC 1.1.1.38, 1.1.1.39, 1.1.1.40, 4.1.1.3), no gene assigned.
- CoA + Acetyl adenylate => AMP + Acetyl-CoA in the cytosol. Acetyl adenylate:CoA ligase (AMP-forming) (EC 6.2.1.1), no gene assigned.
- PPi + Acetyl adenylate => ATP + Acetate + H+ in the cytosol. Acetate:CoA ligase (AMP-forming) (EC 6.2.1.1), no gene assigned.
- H2O + (R)-S-Lactoylglutathione => GSH + H+ + D-Lactate in the cytosol. S-(2-Hydroxyacyl)glutathione hydrolase (EC 3.1.2.6), no gene assigned.
- Phosphoenolpyruvate + NDP => Pyruvate + NTP in the cytosol. NTP:pyruvate O2-phosphotransferase (EC 2.7.1.40), no gene assigned.
- (R)-S-Lactoylglutathione => GSH + 2-Oxopropanal in the cytosol. (R)-S-Lactoylglutathione methylglyoxal-lyase (isomerizing) (EC 4.4.1.5), no gene assigned.